A KEGG organism pathway
Organism: Baekduia soli (Prokaryotes > Bacteria > Actinomycetota > Baekduia)
Derived from the reference map by orthology, which does not show that the pathway is active here.

## Reactions
L-Glutamate => gamma-L-Glutamyl-L-cysteine. ATP + L-Glutamate + L-Cysteine <=> ADP + Orthophosphate + gamma-L-Glutamyl-L-cysteine (R00894, EC 6.3.2.2). Catalysed by glutamate---cysteine ligase / carboxylate-amine ligase: FSW04_20635, FSW04_19230, FSW04_03355, FSW04_07920.
Glutathione => Glutathione disulfide. Hydrogen peroxide + 2 Glutathione <=> Glutathione disulfide + 2 H2O (R00274, EC 1.11.1.9). Catalysed by glutathione peroxidase: FSW04_08225.
Glutathione => Cys-Gly + L-Glutamate. Glutathione + H2O <=> Cys-Gly + L-Glutamate (R00494, EC 3.4.19.13). Catalysed by gamma-glutamyltranspeptidase / glutathione hydrolase: FSW04_08940.
Cys-Gly => Glycine + L-Cysteine. Cys-Gly + H2O <=> L-Cysteine + Glycine (R00899, EC 3.4.11.1). Catalysed by leucyl aminopeptidase: FSW04_09005.
Glutathione + L-Amino acid => (5-L-Glutamyl)-L-amino acid + Cys-Gly. Glutathione + L-Amino acid <=> Cys-Gly + (5-L-Glutamyl)-L-amino acid (R01262, EC 2.3.2.2). Catalysed by gamma-glutamyltranspeptidase / glutathione hydrolase: FSW04_08940.
RX + Glutathione => R-S-Glutathione. RX + Glutathione <=> Halide + R-S-Glutathione (R03522, EC 2.5.1.18). Catalysed by glutathione S-transferase: FSW04_19520.
R-S-Glutathione => R-S-Cysteinylglycine + L-Glutamate. R-S-Glutathione + H2O <=> R-S-Cysteinylglycine + L-Glutamate (R03916, EC 2.3.2.2). Catalysed by gamma-glutamyltranspeptidase / glutathione hydrolase: FSW04_08940.
R-S-Cysteinylglycine => S-Substituted L-cysteine + Glycine. R-S-Cysteinylglycine + H2O <=> S-Substituted L-cysteine + Glycine (R04951, EC 3.4.11.1). Catalysed by leucyl aminopeptidase: FSW04_09005.
NADP+ => NADPH. Isocitrate + NADP+ <=> 2-Oxoglutarate + CO2 + NADPH + H+ (R00267, EC 1.1.1.42). Catalysed by isocitrate dehydrogenase: FSW04_07650.
NADP+ => NADPH. 6-Phospho-D-gluconate + NADP+ <=> D-Ribulose 5-phosphate + CO2 + NADPH + H+ (R01528, EC 1.1.1.44). Catalysed by 6-phosphogluconate dehydrogenase: gndA (FSW04_00065), gnd (FSW04_08780), gnd (FSW04_12430).
NADP+ => NADPH. beta-D-Glucose 6-phosphate + NADP+ <=> D-Glucono-1,5-lactone 6-phosphate + NADPH + H+ (R02736, EC 1.1.1.363, 1.1.1.49). Catalysed by glucose-6-phosphate 1-dehydrogenase: zwf (FSW04_08775), zwf (FSW04_24955), FSW04_10880.

This pathway is Glutathione metabolism - Baekduia soli.
KEGG pathway bsol00480
Class: Metabolism > Metabolism of other amino acids
